A KEGG organism pathway
Organism: Gordonia mangrovi (Prokaryotes > Bacteria > Actinomycetota > Gordonia)
Derived from the reference map by orthology, which does not show that the pathway is active here.

Reaction sequence 1:
(1) UDP-glucose <=> UDP-alpha-D-galactose (R00291, EC 5.1.3.2). Catalysed by UDP-glucose 4-epimerase: galE (NWF22_05195), NWF22_05760, galE (NWF22_08010).
(2) UDP-alpha-D-galactose <=> UDP-alpha-D-galactofuranose (R00505, EC 5.4.99.9). Catalysed by UDP-galactopyranose mutase: glf (NWF22_10970).

Further reactions:
  D-Tagatose 6-phosphate <=> D-Tagatose 1,6-bisphosphate. D-Tagatose 6-phosphate + ATP <=> D-Tagatose 1,6-bisphosphate + ADP (R03236, EC 2.7.1.11). Catalysed by 6-phosphofructokinase 2: NWF22_00040; ATP-dependent phosphofructokinase / diphosphate-dependent phosphofructokinase: NWF22_01220.
  D-Tagatose 6-phosphate <=> D-Tagatose 1,6-bisphosphate. CTP + D-Tagatose 6-phosphate <=> CDP + D-Tagatose 1,6-bisphosphate (R03237, EC 2.7.1.11). Catalysed by 6-phosphofructokinase 2: NWF22_00040.
  D-Tagatose 6-phosphate <=> D-Tagatose 1,6-bisphosphate. UTP + D-Tagatose 6-phosphate <=> UDP + D-Tagatose 1,6-bisphosphate (R03238, EC 2.7.1.11). Catalysed by 6-phosphofructokinase 2: NWF22_00040.
  D-Tagatose 6-phosphate <=> D-Tagatose 1,6-bisphosphate. ITP + D-Tagatose 6-phosphate <=> IDP + D-Tagatose 1,6-bisphosphate (R03239, EC 2.7.1.11). Catalysed by 6-phosphofructokinase 2: NWF22_00040.
  alpha-D-Glucose <=> alpha-D-Glucose 6-phosphate. ATP + alpha-D-Glucose <=> ADP + alpha-D-Glucose 6-phosphate (R01786, EC 2.7.1.2). Catalysed by glucokinase: NWF22_00245.
  alpha-D-Galactosyl-(1->3)-1D-myo-inositol <=> D-Galactose + myo-Inositol. alpha-D-Galactosyl-(1->3)-1D-myo-inositol + H2O <=> myo-Inositol + D-Galactose (R01194, EC 3.2.1.22). Catalysed by alpha-galactosidase: NWF22_02100.
  Raffinose => Sucrose. Raffinose + H2O <=> D-Galactose + Sucrose (R01103, EC 3.2.1.22). Catalysed by alpha-galactosidase: NWF22_02100.
  Sucrose => D-Glucose + D-Fructose. Sucrose + H2O <=> D-Fructose + D-Glucose (R00801, EC 3.2.1.20). Catalysed by alpha-glucosidase: NWF22_20220.
  Melibiose => D-Galactose + D-Glucose. Melibiose + H2O <=> D-Galactose + D-Glucose (R01101, EC 3.2.1.22). Catalysed by alpha-galactosidase: NWF22_02100.
  Stachyose => D-Galactose + Raffinose. Stachyose + H2O <=> Raffinose + D-Galactose (R03634, EC 3.2.1.22). Catalysed by alpha-galactosidase: NWF22_02100.
  D-Gal alpha 1->6D-Gal alpha 1->6D-Glucose => Melibiose + D-Galactose. D-Gal alpha 1->6D-Gal alpha 1->6D-Glucose + H2O <=> D-Galactose + Melibiose (R05549, EC 3.2.1.22). Catalysed by alpha-galactosidase: NWF22_02100.
  D-Glucose 1-phosphate <=> UDP-glucose. UTP + D-Glucose 1-phosphate <=> Diphosphate + UDP-glucose (R00289, EC 2.7.7.9). Catalysed by UTP--glucose-1-phosphate uridylyltransferase: NWF22_17845.
  D-Glucose 1-phosphate <=> alpha-D-Glucose 6-phosphate (R00959, EC 5.4.2.2). Catalysed by phosphoglucomutase: pgm (NWF22_02080).
  3-beta-D-Galactosyl-sn-glycerol <=> Glycerol + D-Galactose. 3-beta-D-Galactosyl-sn-glycerol + H2O <=> D-Galactose + Glycerol (R01104, EC 3.2.1.22). Catalysed by alpha-galactosidase: NWF22_02100.
  Epimelibiose <=> D-Mannose + D-Galactose. Epimelibiose + H2O <=> D-Mannose + D-Galactose (R01329, EC 3.2.1.22). Catalysed by alpha-galactosidase: NWF22_02100.
  Melibiitol <=> D-Sorbitol + D-Galactose. Melibiitol + H2O <=> D-Sorbitol + D-Galactose (R02926, EC 3.2.1.22). Catalysed by alpha-galactosidase: NWF22_02100.

Name of this pathway: Galactose metabolism - Gordonia mangrovi
KEGG pathway gmg00052
Class: Metabolism > Carbohydrate metabolism

Modules complete in this genome:
  UDP-Galf biosynthesis, UDP-Glc => UDP-Galf (M01004)
